MapMan bin: RNA processing > pre-mRNA splicing > spliceosome-associated non-snRNP factor activities > splicing factor (RSZ21/22)
Species: Aquilegia oxysepala
Database: MapMan bin assignment (PLAZA 5.0)
Identifier: 16.2.6.4
Parent bin: RNA processing > pre-mRNA splicing > spliceosome-associated non-snRNP factor activities

Genes assigned to this bin (3):
- Aqoxy3G00966
- Aqoxy3G03031
- Aqoxy7G02485
